Organism: Pseudidiomarina woesei. Proteins placed by automatic annotation (unreviewed entries).

Sub-pathway: 1-deoxy-D-xylulose 5-phosphate from D-glyceraldehyde 3-phosphate and pyruvate
Step 1 of 1: 1-deoxy-D-xylulose-5-phosphate synthase (EC 2.2.1.7). Genes: dxs (Ga0061064_1900, A0A0K6H9R5)
  D-glyceraldehyde 3-phosphate + pyruvate + H(+) = 1-deoxy-D-xylulose 5-phosphate + CO2 [RHEA:12605]

Pathway: 1-deoxy-D-xylulose 5-phosphate biosynthesis (metabolic intermediate biosynthesis) in Pseudidiomarina woesei.
